UMP biosynthesis via salvage pathway in Colobus angolensis palliatus

Class: Pyrimidine metabolism. Proteins placed by automatic annotation (unreviewed entries).

Sub-pathway: UMP from uridine
Step 1 of 1: uridine/cytidine kinase (EC 2.7.1.48). Genes: ENSCANG00000040769.1 (A0A2K5JZH8)
  uridine + ATP = UMP + ADP + H(+) [RHEA:16825]
  cytidine + ATP = CMP + ADP + H(+) [RHEA:24674]
Step 1 of 1: uridine/cytidine kinase (EC 2.7.1.48). Genes: ENSCANG00000027923.1 (A0A2K5HXI9), ENSCANG00000040769.1 (A0A2K5JZF1), ENSCANG00000042451.1 (A0A2K5K8Y0)
  cytidine + ATP = CMP + ADP + H(+) [RHEA:24674]
  uridine + ATP = UMP + ADP + H(+) [RHEA:16825]

Sub-pathway: uracil from uridine (phosphorylase route)
Step 1 of 1: uridine phosphorylase (EC 2.4.2.3); pyrimidine-nucleoside phosphorylase (EC 2.4.2.2). Genes: ENSCANG00000032972.1 (A0A2K5IQU4)
  uridine + phosphate = alpha-D-ribose 1-phosphate + uracil [RHEA:24388]
  2'-deoxyuridine + phosphate = 2-deoxy-alpha-D-ribose 1-phosphate + uracil [RHEA:22824]
